Tetrahydrofolylpolyglutamate biosynthesis in Conidiobolus coronatus NRRL 28638

Class: Cofactor biosynthesis. Proteins placed by automatic annotation (unreviewed entries).

Member: tetrahydrofolate synthase (EC 6.3.2.17). Genes: CONCODRAFT_6096 (A0A137P8A7)
  (6S)-5,6,7,8-tetrahydrofolyl-(gamma-L-Glu)(n) + L-glutamate + ATP = (6S)-5,6,7,8-tetrahydrofolyl-(gamma-L-Glu)(n+1) + ADP + phosphate + H(+) [RHEA:10580]
Member: dihydrofolate synthase (EC 6.3.2.12). Genes: CONCODRAFT_79006 (A0A137P4Z7)
  7,8-dihydropteroate + L-glutamate + ATP = 7,8-dihydrofolate + ADP + phosphate + H(+) [RHEA:23584]
